Enzyme classification > EC_6 ligases
Citrus clementina, MapMan bin assignment (PLAZA 5.0)

Identifier: 50.6
Parent bin: Enzyme classification
Child terms with annotated genes: Enzyme classification > EC_6 ligases > EC_6.1 ligase forming carbon-oxygen bond (1); Enzyme classification > EC_6 ligases > EC_6.2 ligase forming carbon-sulfur bond (3); Enzyme classification > EC_6 ligases > EC_6.5 ligase forming phosphoric ester bond (1)

Enzyme classification > EC_6 ligases > EC_6.1 ligase forming carbon-oxygen bond (1):
Ciclev10003760m.g

Enzyme classification > EC_6 ligases > EC_6.2 ligase forming carbon-sulfur bond (3):
LOC18035469, LOC18045992, LOC18050134

Enzyme classification > EC_6 ligases > EC_6.5 ligase forming phosphoric ester bond (1):
- Ciclev10017985m.g
